Organism: Cucumis melo. Proteins placed by automatic annotation (unreviewed entries).

Other members. Genes: LOC103482754 (A0A1S3ATN2)

Pathway: GMP biosynthesis (purine metabolism) in Cucumis melo.
